Pyridoxal 5'-phosphate biosynthesis in Micromonospora orduensis

Class: Cofactor biosynthesis. Proteins placed by automatic annotation (unreviewed entries).

Member: pyridoxal 5'-phosphate synthase (glutamine hydrolyzing) (EC 4.3.3.6). Genes: pdxS (FHG89_29080, A0A5C4Q9T7)
  aldehydo-D-ribose 5-phosphate + D-glyceraldehyde 3-phosphate + L-glutamine = pyridoxal 5'-phosphate + L-glutamate + phosphate + 3 H2O + H(+) [RHEA:31507]
Member: pyridoxal 5'-phosphate synthase (glutamine hydrolyzing) (EC 4.3.3.6); glutaminase (EC 3.5.1.2). Genes: pdxT (FHG89_29085, A0A5C4QDC2)
  aldehydo-D-ribose 5-phosphate + D-glyceraldehyde 3-phosphate + L-glutamine = pyridoxal 5'-phosphate + L-glutamate + phosphate + 3 H2O + H(+) [RHEA:31507]
  L-glutamine + H2O = L-glutamate + NH4(+) [RHEA:15889]
